Path2Models BMID000000140792: Drug metabolism - other enzymes
Organism: Drosophila sechellia
13 reactions and 38 genes.
The model assigns no subsystems; reactions are grouped by the KEGG pathway of their KEGG reaction, so a group may be only a fragment of its pathway. Arrows are two-way because the pipeline did not curate directions.

reaction | equation | compartment | EC | gene rule | PMID
inosine triphosphate pyrophosphatase | H2O + 6-Thioinosine-5'-triphosphate ⇌ H(+) + diphosphate(3-) + 6-Thioinosine 5'-monophosphate | intracellular | 3.6.1.19 | LOC6613418 | -
6-thioinosine 5'-monophosphate:NAD+ oxidoreductase | H2O + NAD(+) + 6-Thioinosine 5'-monophosphate ⇌ H(+) + NADH(2-) + 6-Thioxanthine 5'-monophosphate | intracellular | 1.1.1.205 | ras | -
6-thioxanthine 5'-monophosphate:L-glutamine amido-ligase (AMP-forming) | H2O + ATP + L-glutamine zwitterion + 6-Thioxanthine 5'-monophosphate ⇌ 2 H(+) + diphosphate(3-) + AMP + L-glutamate + 6-Thioguanosine monophosphate | intracellular | 6.3.5.2 | bur | -
5-fluorouridine monophosphate:diphosphate phospho-alpha-D-ribosyl-transferase | 5-phosphoribosyl diphosphate + 5-FU ⇌ diphosphate(3-) + 5-Fluorouridine monophosphate | intracellular | 2.4.2.10, 2.4.2.9 | r-l | -
ATP:5-fluorouridine 5'-phosphotransferase | ATP + 5-fluorouridine ⇌ ADP + 5-Fluorouridine monophosphate | intracellular | 2.7.1.48 | l(2)k01209 or Uck | -
6-mercaptopurin:oxygen oxidoreductase | 2 hydrogen peroxide + 6-Thiourate ⇌ purine-6-thiol + 2 H2O + 2 dioxygen | intracellular | 1.17.3.2 | ry or AOX2 | -
5-fluorouridine:phosphate alpha-D-ribosyltransferase | 5-fluorouridine + phosphate ⇌ alpha-D-ribose 1-phosphate(2-) + 5-FU | intracellular | 2.4.2.3 | LOC6617103 or LOC6615627 or LOC6613187 | -
5,6-dihydro-5-fluorouracil:NADP+ 5-oxidoreductase | H(+) + NADPH + 5-FU ⇌ NADP(+) + 5,6-Dihydro-5-fluorouracil | intracellular | 1.3.1.1, 1.3.1.2 | su(r) | -
5,6-dihydro-5-fluorouracil amidohydrolase | H2O + 5,6-Dihydro-5-fluorouracil ⇌ H(+) + 2-Fluoro-3-ureidopropionic acid | intracellular | 3.5.2.2 | CRMP | -
alpha-fluoro-beta-ureidopropionic acid amidohydrolase | 2 H(+) + H2O + 2-Fluoro-3-ureidopropionic acid ⇌ alpha-Fluoro-beta-alanine + CO(2) + NH4(+) | intracellular | 3.5.1.6 | pyd3 | -
5'-deoxy-5-fluorocytidine aminohydrolase | H(+) + H2O + 5'-Deoxy-5-fluorocytidine ⇌ NH4(+) + 5'-Deoxy-5-fluorouridine | intracellular | 3.5.4.5 | LOC6611637 or LOC6611638 or LOC6611639 | -
R08259 | H(+) + UDP + SN-38G ⇌ SN-38 + UDP-alpha-D-glucuronate(3-) | intracellular | 2.4.1.17 | Ugt49B2 or Ugt35D1 or Ugt316A1 or Ugt317A1 or Ugt49C1 or Ugt49B1 or Ugt307A1 or Ugt37C2 or Ugt37D1 or Ugt301D1 or LOC6614593 or Ugt37B1 or Ugt37C1 or Ugt37A1 or Ugt303A1 or Dsec_GM26122 or Ugt35A1 or Ugt35B1 or Ugt35C1 | -
SN38 glucuronide glucuronosohydrolase | H2O + SN-38G ⇌ D-glucopyranuronate + SN-38 | intracellular | 3.2.1.31 | betaGlu or Dsec_GM19850 | -

Genes: bur, LOC6613418, ry, AOX2, LOC6617103, LOC6615627, LOC6613187, su(r), CRMP, pyd3, r-l, l(2)k01209, Uck, ras, LOC6611637, LOC6611638, LOC6611639, Ugt49B2, Ugt35D1, Ugt316A1, Ugt317A1, Ugt49C1, Ugt49B1, Ugt307A1, Ugt37C2, Ugt37D1, Ugt301D1, LOC6614593, Ugt37B1, Ugt37C1, Ugt37A1, Ugt303A1, Dsec_GM26122, Ugt35A1, Ugt35B1, Ugt35C1, betaGlu, Dsec_GM19850